[NiFe] hydrogenase maturation in Ewingella americana

Class: Protein modification. Proteins placed by automatic annotation (unreviewed entries).

Member. Genes: hypF (EAH77_01795, A0A502GVK1)
  C-terminal L-cysteinyl-[HypE protein] + carbamoyl phosphate + ATP + H2O = C-terminal S-carboxamide-L-cysteinyl-[HypE protein] + AMP + phosphate + diphosphate + H(+) [RHEA:55636]
